# Valine, leucine and isoleucine biosynthesis - Streptococcus constellatus subsp. pharyngis C232
KEGG pathway scon00290
Organism: Streptococcus constellatus subsp. pharyngis C232 (Prokaryotes > Bacteria > Bacilli > Streptococcus)
The steps and any description are KEGG's general ones. This genome's genes are matched to them by orthology.
Class: Metabolism > Amino acid metabolism

Reactions:
Pyruvate => (S)-2-Acetolactate. (S)-2-Acetolactate + CO2 <=> 2 Pyruvate (R00226, EC 2.2.1.6). Catalysed by acetolactate synthase I/II/III large subunit: SCRE_0625.
2-Oxobutanoate => (S)-2-Aceto-2-hydroxybutanoate. Pyruvate + 2-Oxobutanoate <=> (S)-2-Aceto-2-hydroxybutanoate + CO2 (R08648, EC 2.2.1.6). Catalysed by acetolactate synthase I/II/III large subunit: SCRE_0625.
3-Methyl-2-oxobutanoic acid <=> L-Valine. L-Valine + Pyruvate <=> 3-Methyl-2-oxobutanoic acid + L-Alanine (R01215, EC 2.6.1.66). Catalysed by alanine-synthesizing transaminase: aspC (SCRE_1532).
